KDM4B
Organism: Homo sapiens

Predicted complexes listed under this subunit:
- KDM4B, ZNF414 [hu.MAP, hu.MAP2]